AGORA2 Clostridium tertium Gcol A43 Gcol A43 1: Fructose and mannose metabolism
Organism: Clostridium tertium Gcol A43 Gcol A43 1
11 reactions and 13 genes.

1. D-Fructose 1-Phosphate D-Glyceraldehyde-3-Phosphate-Lyase, EC 4.1.2.13
   D-Fructose 1-phosphate ⇌ Dihydroxyacetone phosphate + D-Glyceraldehyde  (cytosol)
   Genes: DR029_RS12305

2. Hexokinase (D-Mannose:ATP), EC 2.7.1.1, 2.7.1.7
   ATP + D-Mannose → ADP + proton + D-Mannose 6-phosphate  (cytosol)

3. Mannose-6-Phosphate Isomerase, EC 5.3.1.8
   D-Mannose 6-phosphate ⇌ D-Fructose 6-phosphate  (cytosol)
   Genes: DR029_RS08605

4. mannitol-1-phosphate 5-dehydrogenase, EC 1.1.1.17
   D-Mannitol 1-phosphate + Nicotinamide adenine dinucleotide ⇌ D-Fructose 6-phosphate + proton + Nicotinamide adenine dinucleotide - reduced  (cytosol)
   Genes: DR029_RS14655

5. Phosphomannomutase, EC 5.4.2.8
   D-Mannose 1-phosphate ⇌ D-Mannose 6-phosphate  (cytosol)
   Genes: DR029_RS01230

6. Mannose-1-Phosphate Guanylyltransferase (GDP), EC 2.7.7.22
   GDP + proton + D-Mannose 1-phosphate → GDP-alpha-D-mannose(2-) + hydrogenphosphate  (cytosol)
   Genes: DR029_RS14385 or DR029_RS08170 or DR029_RS08865

7. GDP-D-Mannose Dehydratase, EC 4.2.1.47
   GDP-alpha-D-mannose(2-) → GDP-4-dehydro-6-deoxy-alpha-D-mannose(2-) + Water  (cytosol)
   Genes: DR029_RS08165

8. GDP-L-Fucose Synthase, EC 1.1.1.271
   GDP-4-dehydro-6-deoxy-alpha-D-mannose(2-) + proton + Nicotinamide adenine dinucleotide phosphate - reduced → GDP-L-fucose(2-) + Nicotinamide adenine dinucleotide phosphate  (cytosol)
   Genes: DR029_RS08160

9. Alpha-galactosidase (EC 3.2.1.22)
   Water + mannotriose (beta-1,4) ⇌ D-Galactose + Melibiose  (cytosol)
   Genes: DR029_RS07810

10. xylose isomerase, EC 5.3.1.5
   D-glucose ⇌ D-Fructose  (cytosol)
   Genes: DR029_RS09630

11. Hexokinase (D-Fructose:ATP), EC 2.7.1.1, 2.7.1.4
   ATP + D-Fructose → ADP + D-Fructose 6-phosphate + proton  (cytosol)
   Genes: DR029_RS10325 or DR029_RS07920